# Propanoate metabolism - Chlamydomonas reinhardtii
KEGG pathway cre00640
Organism: Chlamydomonas reinhardtii (Eukaryotes > Plants > Green algae > Chlorophyceae)
The steps and any description are KEGG's general ones. This genome's genes are matched to them by orthology.
Only part of this genome's gene assignments is listed here.
Class: Metabolism > Carbohydrate metabolism

Reactions
  Propanoyl-CoA <=> Propenoyl-CoA. Propanoyl-CoA + Oxygen <=> Propenoyl-CoA + Hydrogen peroxide (R12356, EC 1.3.3.6). Catalysed by acyl-CoA oxidase: CHLRE_05g232002v5, CHLRE_11g467350v5, CHLRE_16g687350v5, CHLRE_16g689050v5, CHLRE_16g695100v5.
  3-Oxopropanoate => Acetyl-CoA. 3-Oxopropanoate + CoA + NAD+ <=> Acetyl-CoA + CO2 + NADH + H+ (R00705, EC 1.2.1.18, 1.2.1.27). Catalysed by malonate-semialdehyde dehydrogenase (acetylating) / methylmalonate-semialdehyde dehydrogenase: CHLRE_16g675650v5.
  3-Oxopropanoate => Acetyl-CoA. 3-Oxopropanoate + CoA + NADP+ <=> Acetyl-CoA + CO2 + NADPH + H+ (R00706, EC 1.2.1.18). Catalysed by malonate-semialdehyde dehydrogenase (acetylating) / methylmalonate-semialdehyde dehydrogenase: CHLRE_16g675650v5.
  Propanoyl-CoA <=> Propionyladenylate. Propionyladenylate + CoA <=> AMP + Propanoyl-CoA (R00926, EC 6.2.1.1). Catalysed by acetyl-CoA synthetase: CHLRE_01g055408v5, CHLRE_01g071662v5, CHLRE_07g353450v5.
  Propionyladenylate <=> Propanoate. ATP + Propanoate <=> Diphosphate + Propionyladenylate (R01354, EC 6.2.1.1). Catalysed by acetyl-CoA synthetase: CHLRE_01g055408v5, CHLRE_01g071662v5, CHLRE_07g353450v5.
  Thiamin diphosphate + 2-Oxobutanoate => 2-(alpha-Hydroxypropyl)thiamine diphosphate. 2-Oxobutanoate + Thiamin diphosphate <=> 2-(alpha-Hydroxypropyl)thiamine diphosphate + CO2 (R10996, EC 1.2.4.4). Catalysed by 2-oxoisovalerate dehydrogenase E1 component subunit alpha: CHLRE_12g539900v5; 2-oxoisovalerate dehydrogenase E1 component subunit beta: CHLRE_06g311050v5.
  2-(alpha-Hydroxypropyl)thiamine diphosphate + Enzyme N6-(lipoyl)lysine <=> Enzyme N6-(S-propyldihydrolipoyl)lysine + Thiamin diphosphate (R10997, EC 1.2.4.4). Catalysed by 2-oxoisovalerate dehydrogenase E1 component subunit alpha: CHLRE_12g539900v5; 2-oxoisovalerate dehydrogenase E1 component subunit beta: CHLRE_06g311050v5.
  Enzyme N6-(dihydrolipoyl)lysine => Enzyme N6-(lipoyl)lysine. Enzyme N6-(dihydrolipoyl)lysine + NAD+ <=> Enzyme N6-(lipoyl)lysine + NADH + H+ (R07618, EC 1.8.1.4). Catalysed by dihydrolipoyl dehydrogenase: CHLRE_01g016514v5, CHLRE_18g749847v5.
  Acetyl-CoA => Malonyl-CoA. ATP + Acetyl-CoA + HCO3- <=> ADP + Orthophosphate + Malonyl-CoA (R00742, EC 6.4.1.2). Catalysed by acetyl-CoA carboxylase, biotin carboxylase subunit: CHLRE_08g359350v5; acetyl-CoA carboxylase carboxyl transferase subunit alpha: CHLRE_12g519100v5; acetyl-CoA carboxylase carboxyl transferase subunit beta: CHLRE_12g484000v5; acetyl-CoA carboxylase biotin carboxyl carrier protein: CHLRE_17g715250v5.
  Malonyl-CoA => Acetyl-CoA. Malonyl-CoA <=> Acetyl-CoA + CO2 (R00233, EC 4.1.1.9). Catalysed by malonyl-CoA decarboxylase: CHLRE_02g145200v5.
  (S)-Methylmalonate semialdehyde => Propanoyl-CoA. (S)-Methylmalonate semialdehyde + CoA + NAD+ <=> Propanoyl-CoA + CO2 + NADH + H+ (R00935, EC 1.2.1.27). Catalysed by malonate-semialdehyde dehydrogenase (acetylating) / methylmalonate-semialdehyde dehydrogenase: CHLRE_16g675650v5.
  Succinate <=> Succinyl-CoA. GTP + Succinate + CoA <=> GDP + Orthophosphate + Succinyl-CoA (R00432, EC 6.2.1.4). Catalysed by succinyl-CoA synthetase alpha subunit: CHLRE_03g193850v5; succinyl-CoA synthetase beta subunit: CHLRE_17g703700v5.
